EMBL GEMs Halobacillus mangrovi KTB 131: Transport, Outer Membrane Porin
Organism: Halobacillus mangrovi KTB 131
69 reactions and 1 gene.
The model file names no subsystems; reactions are grouped by the subsystem or pathway that their identifiers have in BiGG, VMH, KEGG or MetaCyc, so a group may be only a fragment of its pathway.

- 5-Dehydro-D-gluconate [extracellular space] ⇌ 5-Dehydro-D-gluconate [periplasm]. 5-Dehydro-D-gluconate transport via diffusion (extracellular to periplasm), no gene assigned.
- Acetoacetate [extracellular space] ⇌ Acetoacetate [periplasm]. Acetoacetate transport via diffusion (extracellular to periplasm), no gene assigned.
- Acetate [extracellular space] ⇌ Acetate [periplasm]. Acetate transport via diffusion (extracellular to periplasm), encoded by WP_085029254.1.
- Agmatine [extracellular space] ⇌ Agmatine [periplasm]. Agmatine transport via diffusion (extracellular to periplasm), no gene assigned.
- L-Aspartate [extracellular space] ⇌ L-Aspartate [periplasm]. L-aspartate transport via diffusion (extracellular to periplasm), no gene assigned.
- Butanesulfonate [extracellular space] ⇌ Butanesulfonate [periplasm]. Butanesulfonate transport via diffusion (extracellular to periplasm), encoded by WP_085029254.1.
- Butyrate (n-C4:0) [extracellular space] ⇌ Butyrate (n-C4:0) [periplasm]. Butyrate transport via diffusion (extracellular to periplasm), encoded by WP_085029254.1.
- Calcium [extracellular space] ⇌ Calcium [periplasm]. Calcium (Ca+2) transport via diffusion (extracellular to periplasm) (EC 3.6.3.8), encoded by WP_085029254.1.
- Cadmium [extracellular space] ⇌ Cadmium [periplasm]. Cadmium (Cd+2) transport via diffusion (extracellular to periplasm), encoded by WP_085029254.1.
- Chloride [extracellular space] ⇌ Chloride [periplasm]. Chloride (Cl-1) transport via diffusion (extracellular to periplasm), encoded by WP_085029254.1.
- CO2 [extracellular space] ⇌ CO2 [periplasm]. CO2 transport via diffusion (extracellular to periplasm), encoded by WP_085029254.1.
- Co2+ [extracellular space] ⇌ Co2+ [periplasm]. Cobalt (Co+2) transport via diffusion (extracellular to periplasm), encoded by WP_085029254.1.
- L-Carnitine [extracellular space] ⇌ L-Carnitine [periplasm]. L-carnitine transport via diffusion (extracellular to periplasm), no gene assigned.
- Cytosine [extracellular space] ⇌ Cytosine [periplasm]. Cytosine transport via diffusion (extracellular to periplasm), no gene assigned.
- Cu2+ [extracellular space] ⇌ Cu2+ [periplasm]. Copper (Cu+2) transport via diffusion (extracellular to periplasm), encoded by WP_085029254.1.
- Cu+ [extracellular space] ⇌ Cu+ [periplasm]. Copper (Cu+1) transport via diffusion (extracellular to periplasm), encoded by WP_085029254.1.
- Cytidine [extracellular space] ⇌ Cytidine [periplasm]. Cytidine transport via diffusion (extracellular to periplasm), no gene assigned.
- D Arabinose [extracellular space] ⇌ D Arabinose [periplasm]. D-arabinose transport via diffusion (extracellular to periplasm), no gene assigned.
- Decanoate (n-C10:0) [extracellular space] ⇌ Decanoate (n-C10:0) [periplasm]. Decanoate transport via diffusion (extracellular to periplasm), no gene assigned.
- Ethanol [extracellular space] ⇌ Ethanol [periplasm]. Ethanol transport via diffusion (extracellular to periplasm), encoded by WP_085029254.1.
- Fe2+ [extracellular space] ⇌ Fe2+ [periplasm]. Iron (II) transport via diffusion (extracellular to periplasm), encoded by WP_085029254.1.
- Fe3+ [extracellular space] ⇌ Fe3+ [periplasm]. Iron (III) transport via diffusion (extracellular to periplasm), encoded by WP_085029254.1.
- Formate [extracellular space] ⇌ Formate [periplasm]. Formate transport via diffusion (extracellular to periplasm), encoded by WP_085029254.1.
- Glycerophosphoglycerol [extracellular space] ⇌ Glycerophosphoglycerol [periplasm]. Glycerophoglycerol transport via diffusion (extracellular to periplasm), no gene assigned.
- D-Galactose [extracellular space] ⇌ D-Galactose [periplasm]. D-galactose transport via diffusion (extracellular to periplasm), no gene assigned.
- D-Galacturonate [extracellular space] ⇌ D-Galacturonate [periplasm]. D-galacturonate transport via diffusion (extracellular to periplasm), encoded by WP_085029254.1.
- D-Glucuronate [extracellular space] ⇌ D-Glucuronate [periplasm]. D-glucuronat transport via diffusion (extracellular to periplasm), encoded by WP_085029254.1.
- Glycolate [extracellular space] ⇌ Glycolate [periplasm]. Glycolate transport via diffusion (extracellular to periplasm), no gene assigned.
- Glycerol [extracellular space] ⇌ Glycerol [periplasm]. Glycerol transport via diffusion (extracellular to periplasm), encoded by WP_085029254.1.
- H2O [extracellular space] ⇌ H2O [periplasm]. H2O transport via diffusion (extracellular to periplasm), encoded by WP_085029254.1 (can also be spontaneous).
- Hydrogen sulfide [extracellular space] ⇌ Hydrogen sulfide [periplasm]. H2s transport via diffusion (extracellular to periplasm), no gene assigned.
- H2 [extracellular space] ⇌ H2 [periplasm]. Hydrogen transport via diffusion (extracellular to periplasm), encoded by WP_085029254.1.
- Hg2+ [extracellular space] ⇌ Hg2+ [periplasm]. Mercury (Hg+2) transport via diffusion (extracellular to periplasm), no gene assigned.
- L-Histidine [extracellular space] ⇌ L-Histidine [periplasm]. L-histidine transport via diffusion (extracellular to periplasm), no gene assigned.
- H+ [extracellular space] ⇌ H+ [periplasm]. Proton transport via diffusion (extracellular to periplasm), encoded by WP_085029254.1.
- Hypoxanthine [extracellular space] ⇌ Hypoxanthine [periplasm]. Hypoxanthine transport via diffusion (extracellular to periplasm), encoded by WP_085029254.1.
- L-Isoleucine [extracellular space] ⇌ L-Isoleucine [periplasm]. L-isoleucine transport via diffusion (extracellular to periplasm), encoded by WP_085029254.1.
- Potassium [extracellular space] ⇌ Potassium [periplasm]. Potassium transport via diffusion (extracellular to periplasm), encoded by WP_085029254.1.
- L-Leucine [extracellular space] ⇌ L-Leucine [periplasm]. L-leucine transport via diffusion (extracellular to periplasm), encoded by WP_085029254.1.
- 2(alpha-D-Mannosyl)-D-glycerate [extracellular space] ⇌ 2(alpha-D-Mannosyl)-D-glycerate [periplasm]. 2-O-alpha-mannosyl-D-glycerate transport via diffusion (extracellular to periplasm), no gene assigned.
- Methanol [extracellular space] ⇌ Methanol [periplasm]. Methanol transport via diffusion (extracellular to periplasm), encoded by WP_085029254.1.
- Magnesium [extracellular space] ⇌ Magnesium [periplasm]. Magnesium (Mg+2) transport via diffusion (extracellular to periplasm), encoded by WP_085029254.1.
- Mn2+ [extracellular space] ⇌ Mn2+ [periplasm]. Manganese (Mn+2) transport via diffusion (extracellular to periplasm), encoded by WP_085029254.1.
- Molybdate [extracellular space] ⇌ Molybdate [periplasm]. Molybdate transport via diffusion (extracellular to periplasm), encoded by WP_085029254.1.
- Methanesulfonate [extracellular space] ⇌ Methanesulfonate [periplasm]. Methanesulfonate transport via diffusion (extracellular to periplasm), encoded by WP_085029254.1.
- Sodium [extracellular space] ⇌ Sodium [periplasm]. Sodium transport via diffusion (extracellular to periplasm), encoded by WP_085029254.1.
- Ammonium [extracellular space] ⇌ Ammonium [periplasm]. Ammonia transport via diffusion (extracellular to periplasm), encoded by WP_085029254.1 (can also be spontaneous).
- Nickel [extracellular space] ⇌ Nickel [periplasm]. Nickel transport via diffusion (extracellular to periplasm), encoded by WP_085029254.1.
- Nitrite [extracellular space] ⇌ Nitrite [periplasm]. Nitrite transport via diffusion (extracellular to periplasm), encoded by WP_085029254.1.
- Nitrate [extracellular space] ⇌ Nitrate [periplasm]. Nitrate transport via diffusion (extracellular to periplasm), encoded by WP_085029254.1.
- Octanoate (n-C8:0) [extracellular space] ⇌ Octanoate (n-C8:0) [periplasm]. Octanoate transport via diffusion (extracellular to periplasm), no gene assigned.
- Phosphate [extracellular space] ⇌ Phosphate [periplasm]. Phosphate transport via diffusion (extracellular to periplasm), encoded by WP_085029254.1.
- (R)-Pantothenate [extracellular space] ⇌ (R)-Pantothenate [periplasm]. Pantothenate transport via diffusion (extracellular to periplasm), no gene assigned.
- Propanal [extracellular space] ⇌ Propanal [periplasm]. Propanal transport via diffusion (extracellular to periplasm), no gene assigned.
- Propionate (n-C3:0) [extracellular space] ⇌ Propionate (n-C3:0) [periplasm]. Propionate transport via diffusion, encoded by WP_085029254.1.
- Phenylpropanoate [extracellular space] ⇌ Phenylpropanoate [periplasm]. 3-phenylpropionate transport via diffusion (extracellular to periplasm), no gene assigned.
- Putrescine [extracellular space] ⇌ Putrescine [periplasm]. Putrescine transport via diffusion (extracellular to periplasm), no gene assigned.
- Pyruvate [extracellular space] ⇌ Pyruvate [periplasm]. Pyruvate transport via diffusion (extracellular to periplasm), encoded by WP_085029254.1.
- D-Ribose [extracellular space] ⇌ D-Ribose [periplasm]. Ribose transport via diffusion (extracellular to periplasm), no gene assigned.
- Sulfite [extracellular space] ⇌ Sulfite [periplasm]. Sulfite transport via diffusion (extracellular to periplasm), encoded by WP_085029254.1.
- Sulfate [extracellular space] ⇌ Sulfate [periplasm]. Sulfate transport via diffusion (extracellular to periplasm), encoded by WP_085029254.1.
- Spermidine [extracellular space] ⇌ Spermidine [periplasm]. Spermidine transport via diffusion (extracellular to periplasm), no gene assigned.
- Sucrose [extracellular space] ⇌ Sucrose [periplasm]. Sucrose transport transport via diffusion (extracellular to periplasm), no gene assigned.
- Taurine [extracellular space] ⇌ Taurine [periplasm]. Taurine transport via diffusion (extracellular to periplasm), encoded by WP_085029254.1.
- Thymidine [extracellular space] ⇌ Thymidine [periplasm]. Thymidine transport via diffusion (extracellular to periplasm), no gene assigned.
- L-Tyrosine [extracellular space] ⇌ L-Tyrosine [periplasm]. L-tyrosine transport via diffusion (extracellular to periplasm), no gene assigned.
- UMP [extracellular space] ⇌ UMP [periplasm]. UMP transport via diffusion (extracellular to periplasm), no gene assigned.
- L-Valine [extracellular space] ⇌ L-Valine [periplasm]. L-valine transport via diffusion (extracellular to periplasm), encoded by WP_085029254.1.
- Zinc [extracellular space] ⇌ Zinc [periplasm]. Zinc (Zn+2) transport via diffusion (extracellular to periplasm), encoded by WP_085029254.1.